Target: FAM135B
Organism: Homo sapiens
Evidence: text mining, prediction, high-throughput screens or automatic expansion of pathway diagrams; not curated as such by hand
Identifier: Q49AJ0
Protein name: Protein FAM135B

Text-mined or predicted regulation:
1. Transcription factors without a cited paper, each regulates transcription of FAM135B: AHR, ARNT, BMAL1, CLOCK, MAFB, NCOA3, NME2, PAX8, PDX1, SOX11, XBP1 [ReMap, DoRothEA confidence D]; CEBPA, CTCF, EGR1, FOXA1, HNF4A, RUNX1, SOX2, STAT1, TAL1, TFAP2C, TP53 [PAZAR, DoRothEA confidence D]; ESR1 [HOCOMOCO, JASPAR, PAZAR, DoRothEA confidence C]